A KEGG organism pathway
Organism: Kwoniella mangroviensis (Eukaryotes > Fungi > Basidiomycetes > Tremellomycetes)
The steps and any description are KEGG's general ones. This genome's genes are matched to them by orthology.

[Interactions and regulation (reference wiring, genes placed by orthology)]
- I203_105799 activates I203_101178.
- I203_105799 activates the complex of I203_102624 + I203_102718.
- I203_106147 activates I203_102718.
- I203_107290/I203_101332 activates the complex of I203_102245 + I203_104081 + I203_106899.
- I203_102245 activates the complex of I203_104586 + I203_100029.

[Genes]
- I203_101178 (30162625): syntaxin 1B/2/3 [K08486]
- I203_102624 (30163419): syntaxin 16 [K08489]
- I203_106899 (30168203): syntaxin 5 [K08490]
- I203_100029 (30168076): syntaxin 18 [K08492]
- I203_102718 (30163506): vesicle transport through interaction with t-SNAREs 1 [K08493]
- I203_102486 (30166416): Golgi SNAP receptor complex member 1 [K08495]
- I203_104081 (30166200): Golgi SNAP receptor complex member 2 [K08496]
- I203_104586 (30160283): protein transport protein SEC20 [K08497]
- I203_107290 (30161848): blocked early in transport 1 [K08504]
- I203_101332 (30162784): blocked early in transport 1 [K08504]
- I203_105799 (30161424): vesicle-associated membrane protein 4 [K08513]
- I203_104147 (30160719): vesicle-associated membrane protein 7 [K08515]
- I203_106147 (30164436): synaptobrevin homolog YKT6 [K08516]
- I203_102245 (30163255): vesicle transport protein SEC22 [K08517]

The pathway described above: SNARE interactions in vesicular transport - Kwoniella mangroviensis
KEGG pathway kmg04130
Class: Genetic Information Processing > Folding, sorting and degradation
